One subsystem of EMBL GEMs Mycoplasma hyorhinis SK76, a genome-scale metabolic model of Mycoplasma hyorhinis SK76: 35 reactions.
The model file names no subsystems; reactions are grouped by the subsystem or pathway that their identifiers have in BiGG, VMH, KEGG or MetaCyc, so a group may be only a fragment of its pathway.

1. N-acetyl-D-galactosamine 1-phosphate transport via diffusion (extracellular to periplasm)
   N-Acetyl-D-galactosamine 1-phosphate [extracellular space] <=> N-Acetyl-D-galactosamine 1-phosphate [periplasm]

2. N-acetyl-D-glucosamine 1-phosphate transport via diffusion (extracellular to periplasm)
   N-Acetyl-D-glucosamine 1-phosphate [extracellular space] <=> N-Acetyl-D-glucosamine 1-phosphate [periplasm]

3. AMP transport via diffusion (extracellular to periplasm)
   AMP [extracellular space] <=> AMP [periplasm]

4. L-ascorbate transport via diffusion (extracellular to periplasm)
   L-Ascorbate [extracellular space] <=> L-Ascorbate [periplasm]

5. L-Cysteinylglycine transport via diffusion (extracellular to periplasm)
   Cys-Gly [extracellular space] <=> Cys-Gly [periplasm]

6. CMP transport via diffusion (extracellular to periplasm)
   CMP [extracellular space] <=> CMP [periplasm]

7. Cytidine transport via diffusion (extracellular to periplasm)
   Cytidine [extracellular space] <=> Cytidine [periplasm]

8. DAMP transport via diffusion (extracellular to periplasm)
   DAMP [extracellular space] <=> DAMP [periplasm]

9. DCMP transport via diffusion (extracellular to periplasm)
   DCMP [extracellular space] <=> DCMP [periplasm]

10. DGMP transport via diffusion (extracellular to periplasm)
   DGMP [extracellular space] <=> DGMP [periplasm]

11. Deoxyguanosine transport via diffusion (extracellular to periplasm)
   Deoxyguanosine [extracellular space] <=> Deoxyguanosine [periplasm]

12. DIMP transport via diffusion (extracellular to periplasm)
   DIMP [extracellular space] <=> DIMP [periplasm]

13. DTMP transport via diffusion (extracellular to periplasm)
   DTMP [extracellular space] <=> DTMP [periplasm]

14. DUMP transport via diffusion (extracellular to periplasm)
   DUMP [extracellular space] <=> DUMP [periplasm]

15. D-glucose 1-phosphate transport via diffusion
   D-Glucose 1-phosphate [extracellular space] <=> D-Glucose 1-phosphate [periplasm]

16. Glycerophoglycerol transport via diffusion (extracellular to periplasm)
   Glycerophosphoglycerol [extracellular space] <=> Glycerophosphoglycerol [periplasm]

17. D-galactose 1-phosphate transport via diffusion (extracellular to periplasm)
   Alpha-D-Galactose 1-phosphate [extracellular space] <=> Alpha-D-Galactose 1-phosphate [periplasm]

18. D-glucuronate 1-phosphate transport via diffusion (extracellular to periplasm)
   D-Glucuronate 1-phosphate [extracellular space] <=> D-Glucuronate 1-phosphate [periplasm]

19. GMP transport via diffusion (extracellular to periplasm)
   GMP [extracellular space] <=> GMP [periplasm]

20. Guanosine transport via diffusion (extracellular to periplasm)
   Guanosine [extracellular space] <=> Guanosine [periplasm]

21. H2O transport via diffusion (extracellular to periplasm)
   H2O [extracellular space] <=> H2O [periplasm]
   Genes: none (spontaneous)

22. L-histidine transport via diffusion (extracellular to periplasm)
   L-Histidine [extracellular space] <=> L-Histidine [periplasm]

23. IMP transport via diffusion (extracellular to periplasm)
   IMP [extracellular space] <=> IMP [periplasm]

24. Magnesium (Mg+2) transport via diffusion (extracellular to periplasm)
   Magnesium [extracellular space] <=> Magnesium [periplasm]

25. Ammonia transport via diffusion (extracellular to periplasm)
   Ammonium [extracellular space] <=> Ammonium [periplasm]
   Genes: none (spontaneous)

26. Phosphate transport via diffusion (extracellular to periplasm)
   Phosphate [extracellular space] <=> Phosphate [periplasm]

27. Ribose transport via diffusion (extracellular to periplasm)
   D-Ribose [extracellular space] <=> D-Ribose [periplasm]

28. UDP-N-acetyl-D-glucosamine transport via diffusion (extracellular to periplasm)
   UDP-N-acetyl-D-glucosamine [extracellular space] <=> UDP-N-acetyl-D-glucosamine [periplasm]

29. UDP-N-acetyl-D-galactosamine transport via diffusion (extracellular to periplasm)
   UDP-N-acetyl-D-galactosamine [extracellular space] <=> UDP-N-acetyl-D-galactosamine [periplasm]

30. UDPgalactose transport via diffusion (extracellular to periplasm)
   UDPgalactose [extracellular space] <=> UDPgalactose [periplasm]

31. UDP-D-glucuronate transport via diffusion (extracellular to periplasm)
   UDP-D-glucuronate [extracellular space] <=> UDP-D-glucuronate [periplasm]

32. UDPglucose transport via diffusion (extracellular to periplasm)
   UDPglucose [extracellular space] <=> UDPglucose [periplasm]

33. UMP transport via diffusion (extracellular to periplasm)
   UMP [extracellular space] <=> UMP [periplasm]

34. XMP transport via diffusion (extracellular to periplasm)
   Xanthosine 5'-phosphate [extracellular space] <=> Xanthosine 5'-phosphate [periplasm]

35. Xanthosine transport via diffusion (extracellular to periplasm)
   Xanthosine [extracellular space] <=> Xanthosine [periplasm]

Subsystem: Transport, Outer Membrane Porin